Organism: Rattus norvegicus (translated from human by orthology)
Evidence: text mining, prediction, high-throughput screens or automatic expansion of pathway diagrams; not curated as such by hand

Text-mined or predicted regulation:
1. Transcription factors without a cited paper, each regulates transcription of [this gene product]: A0A8I5ZMQ8, Tfap2c [PAZAR, DoRothEA confidence D]

Target: Dhrs7c
Identifier: D3ZGP9
Protein name: Dehydrogenase/reductase SDR family member 7C